Tryptophan metabolism - Glutamicibacter protophormiae
KEGG pathway gpr00380
Organism: Glutamicibacter protophormiae (Prokaryotes > Bacteria > Actinomycetota > Glutamicibacter)
Projected from a reference pathway through KEGG orthologs, so not all of it need apply to this organism.
Only part of this genome's gene assignments is listed here.
Class: Metabolism > Amino acid metabolism

Reactions:
- L-Tryptophan => L-Formylkynurenine. L-Tryptophan + Oxygen <=> L-Formylkynurenine (R00678, EC 1.13.11.11). Catalysed by tryptophan 2,3-dioxygenase: kynA (JQN66_03365).
- 3-Hydroxy-L-kynurenine => 3-Hydroxyanthranilate. 3-Hydroxy-L-kynurenine + H2O <=> 3-Hydroxyanthranilate + L-Alanine (R02668, EC 3.7.1.3). Catalysed by kynureninase: kynU (JQN66_01125).
- Anthranilate => 3-Hydroxyanthranilate. Anthranilate + FADH2 + Oxygen <=> 3-Hydroxyanthranilate + FAD + H2O (R09517, EC 1.14.14.8). Catalysed by anthranilate 3-monooxygenase (FAD) / 4-hydroxyphenylacetate 3-monooxygenase: JQN66_16275.
- 3-Hydroxyanthranilate => Cinnavalininate. 2 3-Hydroxyanthranilate + 4 Oxygen <=> Cinnavalininate + 2 Superoxide + 2 Hydrogen peroxide + 2 H+ (R02670, EC 1.11.1.21, 1.11.1.6). Catalysed by catalase: JQN66_03495, JQN66_03800; catalase-peroxidase: katG (JQN66_01350).
- Indole-3-acetaldehyde => Indole-3-acetate. Indole-3-acetaldehyde + NAD+ + H2O <=> Indole-3-acetate + NADH + H+ (R02678, EC 1.2.1.3). Catalysed by aldehyde dehydrogenase (NAD+): JQN66_00315, JQN66_15430, JQN66_15825, JQN66_16205.
- (Indol-3-yl)acetamide => Indole-3-acetate. (Indol-3-yl)acetamide + H2O <=> Indole-3-acetate + Ammonia (R03096, EC 3.5.1.4). Catalysed by amidase: JQN66_00350.
- L-Formylkynurenine => Formylanthranilate. L-Formylkynurenine + H2O <=> Formylanthranilate + L-Alanine (R03936, EC 3.7.1.3). Catalysed by kynureninase: kynU.
- L-Kynurenine => Anthranilate. L-Kynurenine + H2O <=> Anthranilate + L-Alanine (R00987, EC 3.7.1.3). Catalysed by kynureninase: kynU.
- 2-Oxoadipate => Glutaryl-CoA. 2-Oxoadipate + CoA + NAD+ <=> Glutaryl-CoA + CO2 + NADH + H+ (R01933, EC 1.2.1.-). Catalysed by dihydrolipoyl dehydrogenase: lpdA (JQN66_10685).
- Glutaryl-CoA => Crotonoyl-CoA. Glutaryl-CoA + Electron-transferring flavoprotein <=> Crotonoyl-CoA + Reduced electron-transferring flavoprotein + CO2 (R02488, EC 1.3.8.6). Catalysed by glutaryl-CoA dehydrogenase: JQN66_01015, JQN66_03245, JQN66_13565.
- Acetoacetyl-CoA => Acetyl-CoA. 2 Acetyl-CoA <=> CoA + Acetoacetyl-CoA (R00238, EC 2.3.1.9). Catalysed by acetyl-CoA C-acetyltransferase: JQN66_07705, JQN66_08270, JQN66_09815, JQN66_14610, JQN66_16785, JQN66_16855, JQN66_17580.
- 5-Hydroxyindoleacetaldehyde => 5-Hydroxyindoleacetate. 5-Hydroxyindoleacetaldehyde + NAD+ + H2O <=> 5-Hydroxyindoleacetate + H+ + NADH (R04903, EC 1.2.1.3). Catalysed by aldehyde dehydrogenase (NAD+): JQN66_00315, JQN66_15430, JQN66_15825, JQN66_16205.
